# Vitamin digestion and absorption - Perca fluviatilis (European perch)
KEGG pathway pflt04977
Organism: Perca fluviatilis (European perch) (Eukaryotes > Animals > Fishes > other Teleostei)
Genes are placed on KEGG's reference pathway by orthology. The organism may not use every step.
Only part of this genome's gene assignments is listed here.
Class: Organismal Systems > Digestive system

[Interactions and regulation (reference wiring, genes placed by orthology)]
Cyanocobalamin/Methylcobalamin/Cobamide coenzyme binds cubn.

[Genes]
abcc6a (120568018): ATP-binding cassette, subfamily C (CFTR/MRP), member 1 [K05665; EC 7.6.2.3]
abcc1 (120574557): ATP-binding cassette, subfamily C (CFTR/MRP), member 1 [K05665; EC 7.6.2.3]
abcd4 (120546188): ATP-binding cassette, subfamily D (ALD), member 4 [K05678; EC 7.6.2.8]
slc5a6a (120547058): solute carrier family 5 (sodium-dependent multivitamin transporter), member 6 [K14386]
slc46a1 (120550959): MFS transporter, PCFT/HCP family, solute carrier family 46 (folate transporter), member 1 [K14613]
cubn (120552068): cubilin [K14616]
lmbrd1 (120547966): LMBR1 domain-containing protein 1 [K14617]
slc52a3-1 (120559245): riboflavin transporter 2 [K14620]
120561921: riboflavin transporter 2 [K14620]
slc52a3-2a (120570775): riboflavin transporter 2 [K14620]
si:dkey-177p2.18 (120546356): phospholipase B1, membrane-associated [K14621; EC 3.1.1.4, 3.1.1.5]
